EMBL GEMs Roseobacter denitrificans OCh 114: Transport, Inner Membrane
Organism: Roseobacter denitrificans OCh 114
110 reactions and 80 genes.
The model file names no subsystems; reactions are grouped by the subsystem or pathway that their identifiers have in BiGG, VMH, KEGG or MetaCyc, so a group may be only a fragment of its pathway.

- 2-tetradec-7-enoyl-sn-glycerol 3-phosphate [periplasm] -> 2-tetradec-7-enoyl-sn-glycerol 3-phosphate [cytosol]. 2-Acyl-sn-glycero-3-phosphatidate (n-C14:1) transporter via facilitated diffusion (periplasm), no gene assigned.
- 2-hexadecanoyl-sn-glycerol 3-phosphate [periplasm] -> 2-hexadecanoyl-sn-glycerol 3-phosphate [cytosol]. 2-Acyl-sn-glycero-3-phosphatidate (n-C16:0) transporter via facilitated diffusion (periplasm), no gene assigned.
- 2-hexadec-9-enoyl-sn-glycerol 3-phosphate [periplasm] -> 2-hexadec-9-enoyl-sn-glycerol 3-phosphate [cytosol]. 2-Acyl-sn-glycero-3-phosphatidate (n-C16:1) transporter via facilitated diffusion (periplasm), no gene assigned.
- 2-Acyl-sn-glycero-3-phosphoethanolamine (n-C14:0) [periplasm] -> 2-Acyl-sn-glycero-3-phosphoethanolamine (n-C14:0) [cytosol]. 2-Acyl-sn-glycero-3-phosphoethanolamine (n-C14:0) transporter via facilitated diffusion (periplasm), no gene assigned.
- 2-Acyl-sn-glycero-3-phosphoethanolamine (n-C14:1) [periplasm] -> 2-Acyl-sn-glycero-3-phosphoethanolamine (n-C14:1) [cytosol]. 2-Acyl-sn-glycero-3-phosphoethanolamine (n-C14:1) transporter via facilitated diffusion (periplasm), no gene assigned.
- 2-Acyl-sn-glycero-3-phosphoethanolamine (n-C16:0) [periplasm] -> 2-Acyl-sn-glycero-3-phosphoethanolamine (n-C16:0) [cytosol]. 2-Acyl-sn-glycero-3-phosphoethanolamine (n-C16:0) transporter via facilitated diffusion (periplasm), no gene assigned.
- 2-Acyl-sn-glycero-3-phosphoethanolamine (n-C16:1) [periplasm] -> 2-Acyl-sn-glycero-3-phosphoethanolamine (n-C16:1) [cytosol]. 2-Acyl-sn-glycero-3-phosphoethanolamine (n-C16:1) transporter via facilitated diffusion (periplasm), no gene assigned.
- 2-Acyl-sn-glycero-3-phosphoethanolamine (n-C18:0) [periplasm] -> 2-Acyl-sn-glycero-3-phosphoethanolamine (n-C18:0) [cytosol]. 2-Acyl-sn-glycero-3-phosphoethanolamine (n-C18:0) transporter via facilitated diffusion (periplasm), no gene assigned.
- 2-Acyl-sn-glycero-3-phosphoethanolamine (n-C18:1) [periplasm] -> 2-Acyl-sn-glycero-3-phosphoethanolamine (n-C18:1) [cytosol]. 2-Acyl-sn-glycero-3-phosphoethanolamine (n-C18:1) transporter via facilitated diffusion (periplasm), no gene assigned.
- H+ [periplasm] + 2-Dehydro-D-gluconate [periplasm] -> H+ [cytosol] + 2-Dehydro-D-gluconate [cytosol]. 2DHGLCNkt tpp, no gene assigned.
- H+ [periplasm] + 3-Methylbutanoic acid [periplasm] -> H+ [cytosol] + 3-Methylbutanoic acid [cytosol]. H+/Isovalerate symport (periplasm), encoded by WP_011567392.1.
- Sodium [periplasm] + 3-Methylbutanoic acid [periplasm] -> Sodium [cytosol] + 3-Methylbutanoic acid [cytosol]. Na+/Isovalerate symport (periplasm), encoded by WP_011567392.1.
- H+ [periplasm] + 4-Hydroxybenzaldehyde [periplasm] -> H+ [cytosol] + 4-Hydroxybenzaldehyde [cytosol]. 4-hydroxybenzoaldehyde transport in via proton symport  (periplasm), no gene assigned.
- H+ [periplasm] + 4-Hydroxyphenylacetate [periplasm] -> H+ [cytosol] + 4-Hydroxyphenylacetate [cytosol]. 4 hydroxyphenylacetate transport in via proton symport periplasm, encoded by WP_011567968.1.
- Acetate [periplasm] + H+ [periplasm] <-> Acetate [cytosol] + H+ [cytosol]. Acetate reversible transport via proton symport (periplasm), encoded by WP_011567392.1.
- Acetate [periplasm] + Sodium [periplasm] <-> Acetate [cytosol] + Sodium [cytosol]. Na+/Acetate symport (periplasm), encoded by WP_011567392.1.
- ATP [cytosol] + H2O [cytosol] + D-Alanyl-D-alanine [periplasm] -> ADP [cytosol] + D-Alanyl-D-alanine [cytosol] + H+ [cytosol] + Phosphate [cytosol]. D-alanyl-D-alanine (DalaDala) transport via ABC system (periplasm), encoded by (WP_011567530.1 and WP_011568431.1 and WP_011568432.1 and WP_011568435.1 and WP_011568577.1) or (WP_011568431.1 and WP_011568432.1 and WP_011568435.1 and WP_011568577.1 and WP_011569430.1).
- ATP [cytosol] + H2O [cytosol] + L-Arginine [periplasm] -> ADP [cytosol] + L-Arginine [cytosol] + H+ [cytosol] + Phosphate [cytosol]. L-arginine transport via ABC system (periplasm) (EC 3.6.3.21), encoded by (WP_011568396.1 and WP_085978946.1) or (WP_011567702.1 and WP_011567703.1 and WP_011567704.1 and WP_044032992.1).
- ATP [cytosol] + H2O [cytosol] + L-Aspartate [periplasm] -> ADP [cytosol] + L-Aspartate [cytosol] + H+ [cytosol] + Phosphate [cytosol]. L-aspartate transport via ABC system (periplasm) (EC 3.6.3.21), encoded by WP_011567702.1 and WP_011567703.1 and WP_011567704.1 and WP_044032992.1.
- ATP [cytosol] + H2O [cytosol] + Butanesulfonate [periplasm] -> ADP [cytosol] + Butanesulfonate [cytosol] + H+ [cytosol] + Phosphate [cytosol]. Butanesulfonate transport via ABC system (periplasm), encoded by WP_011567271.1 and WP_011567272.1 and WP_011567273.1.
- Butyrate (n-C4:0) [periplasm] + H+ [periplasm] <-> Butyrate (n-C4:0) [cytosol] + H+ [cytosol]. Butyrate transport via proton symport, reversible (periplasm), encoded by WP_011567392.1.
- Butyrate (n-C4:0) [periplasm] + Sodium [periplasm] -> Butyrate (n-C4:0) [cytosol] + Sodium [cytosol]. Butyrate transport via sodium symport (periplasm), encoded by WP_011567392.1.
- H+ [periplasm] + Benzaldehyde [periplasm] -> H+ [cytosol] + Benzaldehyde [cytosol]. Benzaldehyde transport in via proton symport (periplasm), no gene assigned.
- ATP [cytosol] + H2O [cytosol] + Cys-Gly [periplasm] -> ADP [cytosol] + Cys-Gly [cytosol] + H+ [cytosol] + Phosphate [cytosol]. L-Cysteinylglycine (Cys-Gly) transport via ABC system (periplasm), encoded by (WP_011567530.1 and WP_011568431.1 and WP_011568432.1 and WP_011568435.1 and WP_011568577.1) or (WP_011568431.1 and WP_011568432.1 and WP_011568435.1 and WP_011568577.1 and WP_011569430.1).
- Choline [periplasm] + H+ [periplasm] -> Choline [cytosol] + H+ [cytosol]. Choline transport via proton symport (periplasm), encoded by WP_074958813.1.
- CO2 [periplasm] <-> CO2 [cytosol]. CO2 transporter via diffusion (periplasm), spontaneous (no gene).
- L-Cysteine [cytosol] -> L-Cysteine [periplasm]. L-cysteine export via facilitated transport, encoded by WP_011567286.1 or WP_011568929.1.
- D-Alanine [periplasm] + H+ [periplasm] -> D-Alanine [cytosol] + H+ [cytosol]. D-alanine transport in via proton symport (periplasm), no gene assigned.
- H+ [periplasm] + D Arabinose [cytosol] -> H+ [cytosol] + D Arabinose [periplasm]. D-arabinose transport via proton antiport (periplasm), encoded by WP_011570010.1.
- ATP [cytosol] + H2O [cytosol] + Ethanesulfonate [periplasm] -> ADP [cytosol] + Ethanesulfonate [cytosol] + H+ [cytosol] + Phosphate [cytosol]. Ethanesulfonate transport via ABC system (periplasm), encoded by WP_011567271.1 and WP_011567272.1 and WP_011567273.1.
- Ethanol [periplasm] <-> Ethanol [cytosol]. Ethanol reversible transport via diffusion (periplasm), spontaneous (no gene).
- ATP [cytosol] + CoA [cytosol] + H+ [periplasm] + Isobutyrate [periplasm] -> AMP [cytosol] + H+ [cytosol] + Diphosphate [cytosol] + Isobutyryl-CoA [cytosol]. Fatty-acid--CoA ligase (isobutanoate transport via vectoral Co-A coupling), no gene assigned.
- ATP [cytosol] + Enterochelin [cytosol] + H2O [cytosol] -> ADP [cytosol] + H+ [cytosol] + Phosphate [cytosol] + Enterochelin [periplasm]. Enterochelin transport2 via ABC system periplasm, encoded by WP_011567402.1 or WP_011567961.1.
- ATP [cytosol] + H2O [cytosol] + Sn-Glycero-3-phosphocholine [periplasm] -> ADP [cytosol] + Sn-Glycero-3-phosphocholine [cytosol] + H+ [cytosol] + Phosphate [cytosol]. Sn-glycerol-3-phosphocholine transport via ABC system (periplasm), encoded by (WP_011569075.1 and WP_011569076.1 and WP_011569077.1 and WP_011569713.1) or (WP_011569075.1 and WP_011569076.1 and WP_011569077.1 and WP_011569820.1).
- ATP [cytosol] + H2O [cytosol] + Sn-Glycero-3-phosphoethanolamine [periplasm] -> ADP [cytosol] + Sn-Glycero-3-phosphoethanolamine [cytosol] + H+ [cytosol] + Phosphate [cytosol]. Sn-glycerol-3-phosphoethanolamine transport via ABC system (periplasm), encoded by (WP_011569075.1 and WP_011569076.1 and WP_011569077.1 and WP_011569713.1) or (WP_011569075.1 and WP_011569076.1 and WP_011569077.1 and WP_011569820.1).
- ATP [cytosol] + H2O [cytosol] + Glycerophosphoglycerol [periplasm] -> ADP [cytosol] + Glycerophosphoglycerol [cytosol] + H+ [cytosol] + Phosphate [cytosol]. Sn-glycerol-3-phosphoglycerol transport via ABC system (periplasm), encoded by (WP_011569075.1 and WP_011569076.1 and WP_011569077.1 and WP_011569713.1) or (WP_011569075.1 and WP_011569076.1 and WP_011569077.1 and WP_011569820.1).
- ATP [cytosol] + H2O [cytosol] + Sn-Glycero-3-phospho-1-inositol [periplasm] -> ADP [cytosol] + Sn-Glycero-3-phospho-1-inositol [cytosol] + H+ [cytosol] + Phosphate [cytosol]. Sn-glycerol-3-phosphoethanolamine transport via ABC system (periplasm), encoded by (WP_011569075.1 and WP_011569076.1 and WP_011569077.1 and WP_011569713.1) or (WP_011569075.1 and WP_011569076.1 and WP_011569077.1 and WP_011569820.1).
- ATP [cytosol] + H2O [cytosol] + Glycerophosphoserine [periplasm] -> ADP [cytosol] + Glycerophosphoserine [cytosol] + H+ [cytosol] + Phosphate [cytosol]. Sn-glycerol-3-phosphoserine transport via ABC system (periplasm), encoded by (WP_011569075.1 and WP_011569076.1 and WP_011569077.1 and WP_011569713.1) or (WP_011569075.1 and WP_011569076.1 and WP_011569077.1 and WP_011569820.1).
- D-Galacturonate [periplasm] + H+ [periplasm] <-> D-Galacturonate [cytosol] + H+ [cytosol]. D-galacturonate transport via proton symport, reversible (periplasm), no gene assigned.
- ATP [cytosol] + H2O [cytosol] + D-Glucose [periplasm] -> ADP [cytosol] + D-Glucose [cytosol] + H+ [cytosol] + Phosphate [cytosol]. D-glucose transport via ABC system (periplasm) (EC 3.6.3.17), encoded by WP_011566846.1 and WP_011566847.1 and WP_011566848.1 and WP_011566849.1.
- ATP [cytosol] + H2O [cytosol] + L-Glutamate [periplasm] -> ADP [cytosol] + L-Glutamate [cytosol] + H+ [cytosol] + Phosphate [cytosol]. L-glutamate transport via ABC system (periplasm) (EC 3.6.3.21), encoded by WP_011567702.1 and WP_011567703.1 and WP_011567704.1 and WP_044032992.1.
- L-Glutamate [periplasm] + Sodium [periplasm] -> L-Glutamate [cytosol] + Sodium [cytosol]. Na+/glutamate symport (periplasm), encoded by WP_011655362.1.
- ATP [cytosol] + H2O [cytosol] + Glycerol 2-phosphate [periplasm] -> ADP [cytosol] + Glycerol 2-phosphate [cytosol] + H+ [cytosol] + Phosphate [cytosol]. Sn-Glycerol 2-phosphate transport via ABC system (periplasm), encoded by (WP_011569075.1 and WP_011569076.1 and WP_011569077.1 and WP_011569713.1) or (WP_011569075.1 and WP_011569076.1 and WP_011569077.1 and WP_011569820.1).
- ATP [cytosol] + H2O [cytosol] + Glycerol 3-phosphate [periplasm] -> ADP [cytosol] + Glycerol 3-phosphate [cytosol] + H+ [cytosol] + Phosphate [cytosol]. Sn-Glycerol 3-phosphate transport via ABC system (periplasm) (EC 3.6.3.20), encoded by (WP_011569075.1 and WP_011569076.1 and WP_011569077.1 and WP_011569713.1) or (WP_011569075.1 and WP_011569076.1 and WP_011569077.1 and WP_011569820.1).
- Glycerol [cytosol] <-> Glycerol [periplasm]. Glycerol transport via channel (periplasm), spontaneous (no gene).
- ATP [cytosol] + H2O [cytosol] + Reduced glutathione [periplasm] -> ADP [cytosol] + Reduced glutathione [cytosol] + H+ [cytosol] + Phosphate [cytosol]. Reduced glutathione via ABC system (periplasm), encoded by (WP_011567532.1 and WP_011568432.1 and WP_011568433.1 and WP_011568434.1) or (WP_011567532.1 and WP_011568433.1 and WP_011568434.1 and WP_044033184.1).
- H2O [periplasm] <-> H2O [cytosol]. H2O transport via diffusion (periplasm), encoded by WP_011569177.1 (can also be spontaneous).
- H+ [periplasm] + Hexanoate (n-C6:0) [periplasm] <-> H+ [cytosol] + Hexanoate (n-C6:0) [cytosol]. Hexanoate transport via proton symport, reversible (periplasm), no gene assigned.
- ATP [cytosol] + H2O [cytosol] + L-Histidine [periplasm] -> ADP [cytosol] + H+ [cytosol] + L-Histidine [cytosol] + Phosphate [cytosol]. L-histidine transport via ABC system (periplasm) (EC 3.6.3.21), encoded by (WP_011568396.1 and WP_085978946.1) or (WP_011567702.1 and WP_011567703.1 and WP_011567704.1 and WP_044032992.1) or (WP_011568792.1 and WP_011568793.1 and WP_011568794.1 and WP_011568796.1 and WP_044033450.1).
- ATP [cytosol] + H2O [cytosol] + L-Isoleucine [periplasm] -> ADP [cytosol] + H+ [cytosol] + L-Isoleucine [cytosol] + Phosphate [cytosol]. L-isoleucine transport via ABC system (periplasm), encoded by (WP_011567702.1 and WP_011567703.1 and WP_011567704.1 and WP_044032992.1) or (WP_011567024.1 and WP_011567148.1 and WP_011567149.1 and WP_011567151.1 and WP_011567756.1) or (WP_011567024.1 and WP_011567148.1 and WP_011567151.1 and WP_011567756.1 and WP_011567757.1) or (WP_011567024.1 and WP_011567149.1 and WP_011567151.1 and WP_011567756.1 and WP_011569683.1) or (WP_011567148.1 and WP_011567149.1 and WP_011567150.1 and WP_011567151.1 and WP_011567756.1) or (WP_011567148.1 and WP_011567150.1 and WP_011567151.1 and WP_011567756.1 and WP_011567757.1) or (WP_011567150.1 and WP_011567151.1 and WP_011567152.1 and WP_011567755.1 and WP_011567757.1).
- ATP [cytosol] + H2O [cytosol] + Isethionic acid [periplasm] -> ADP [cytosol] + H+ [cytosol] + Isethionic acid [cytosol] + Phosphate [cytosol]. Isethionate transport via ABC system (periplasm), encoded by WP_011567271.1 and WP_011567272.1 and WP_011567273.1.
- ATP [cytosol] + H2O [cytosol] + KDO(2)-lipid IV(A) [cytosol] -> ADP [cytosol] + H+ [cytosol] + Phosphate [cytosol] + KDO(2)-lipid IV(A) [periplasm]. KDO(2)-lipid IV A transport via ABC system (periplasm), encoded by WP_011566745.1 or WP_011567989.1.
- ATP [cytosol] + H2O [cytosol] + L-Leucine [periplasm] -> ADP [cytosol] + H+ [cytosol] + L-Leucine [cytosol] + Phosphate [cytosol]. L-leucine transport via ABC system (periplasm), encoded by (WP_011567024.1 and WP_011567149.1 and WP_011567151.1 and WP_011567756.1) or (WP_011567702.1 and WP_011567703.1 and WP_011567704.1 and WP_044032992.1) or (WP_011567024.1 and WP_011567148.1 and WP_011567149.1 and WP_011567151.1 and WP_011567756.1) or (WP_011567024.1 and WP_011567148.1 and WP_011567151.1 and WP_011567756.1 and WP_011567757.1) or (WP_011567024.1 and WP_011567149.1 and WP_011567151.1 and WP_011567756.1 and WP_011569683.1) or (WP_011567024.1 and WP_011567151.1 and WP_011567756.1 and WP_011567757.1 and WP_011569683.1) or (WP_011567148.1 and WP_011567149.1 and WP_011567150.1 and WP_011567151.1 and WP_011567756.1) or (WP_011567148.1 and WP_011567150.1 and WP_011567151.1 and WP_011567756.1 and WP_011567757.1) or (WP_011567149.1 and WP_011567150.1 and WP_011567151.1 and WP_011567756.1 and WP_011569683.1) or (WP_011567150.1 and WP_011567151.1 and WP_011567152.1 and WP_011567755.1 and WP_011567757.1) or (WP_011567150.1 and WP_011567151.1 and WP_011567756.1 and WP_011567757.1 and WP_011569683.1) or (WP_011568792.1 and WP_011568793.1 and WP_011568794.1 and WP_011568796.1 and WP_044033450.1).
- Methanol [periplasm] <-> Methanol [cytosol]. Methanol reversible transport via diffusion (periplasm), spontaneous (no gene).
- ATP [cytosol] + H2O [cytosol] + L-Methionine [periplasm] -> ADP [cytosol] + H+ [cytosol] + L-Methionine [cytosol] + Phosphate [cytosol]. L-methionine transport via ABC system (periplasm), encoded by WP_011567702.1 and WP_011567703.1 and WP_011567704.1 and WP_044032992.1.
- ATP [cytosol] + H2O [cytosol] + Methanesulfonate [periplasm] -> ADP [cytosol] + H+ [cytosol] + Methanesulfonate [cytosol] + Phosphate [cytosol]. Methanesulfonate transport via ABC system (periplasm), encoded by WP_011567271.1 and WP_011567272.1 and WP_011567273.1.
- Formate [cytosol] + Oxalate [periplasm] <-> Oxalate [cytosol] + Formate [periplasm]. Oxalate:Formate antiporter (periplasm), no gene assigned.
- ATP [cytosol] + H2O [cytosol] + 1,2-didodecanoyl-sn-glycerol 3-phosphate [cytosol] -> ADP [cytosol] + H+ [cytosol] + Phosphate [cytosol] + 1,2-didodecanoyl-sn-glycerol 3-phosphate [periplasm]. Phosphatidate transport via ABC system (n-C12:0, periplasm), encoded by WP_011566745.1 or WP_011567989.1.
- ATP [cytosol] + H2O [cytosol] + 1,2-ditetradecanoyl-sn-glycerol 3-phosphate [cytosol] -> ADP [cytosol] + H+ [cytosol] + Phosphate [cytosol] + 1,2-ditetradecanoyl-sn-glycerol 3-phosphate [periplasm]. Phosphatidate transport via ABC system (n-C14:0, periplasm), encoded by WP_011566745.1 or WP_011567989.1.
- ATP [cytosol] + H2O [cytosol] + 1,2-ditetradec-7-enoyl-sn-glycerol 3-phosphate [cytosol] -> ADP [cytosol] + H+ [cytosol] + Phosphate [cytosol] + 1,2-ditetradec-7-enoyl-sn-glycerol 3-phosphate [periplasm]. Phosphatidate transport via ABC system (n-C14:1, periplasm), encoded by WP_011566745.1 or WP_011567989.1.
- ATP [cytosol] + H2O [cytosol] + 1,2-dihexadecanoyl-sn-glycerol 3-phosphate [cytosol] -> ADP [cytosol] + H+ [cytosol] + Phosphate [cytosol] + 1,2-dihexadecanoyl-sn-glycerol 3-phosphate [periplasm]. Phosphatidate transport via ABC system (n-C16:0, periplasm), encoded by WP_011566745.1 or WP_011567989.1.
- ATP [cytosol] + H2O [cytosol] + 1,2-dihexadec-9-enoyl-sn-glycerol 3-phosphate [cytosol] -> ADP [cytosol] + H+ [cytosol] + Phosphate [cytosol] + 1,2-dihexadec-9-enoyl-sn-glycerol 3-phosphate [periplasm]. Phosphatidate transport via ABC system (n-C16:1, periplasm), encoded by WP_011566745.1 or WP_011567989.1.
- ATP [cytosol] + H2O [cytosol] + 1,2-dioctadecanoyl-sn-glycerol 3-phosphate [cytosol] -> ADP [cytosol] + H+ [cytosol] + Phosphate [cytosol] + 1,2-dioctadecanoyl-sn-glycerol 3-phosphate [periplasm]. Phosphatidate transport via ABC system (n-C18:0, periplasm), encoded by WP_011566745.1 or WP_011567989.1.
- ATP [cytosol] + H2O [cytosol] + 1,2-dioctadec-11-enoyl-sn-glycerol 3-phosphate [cytosol] -> ADP [cytosol] + H+ [cytosol] + Phosphate [cytosol] + 1,2-dioctadec-11-enoyl-sn-glycerol 3-phosphate [periplasm]. Phosphatidate transport via ABC system (n-C18:1, periplasm), encoded by WP_011566745.1 or WP_011567989.1.
- Sodium [periplasm] + Phenylacetic acid [periplasm] <-> Sodium [cytosol] + Phenylacetic acid [cytosol]. Phenylacetic acid transport via sodium symport MSF, no gene assigned.
- ATP [cytosol] + H2O [cytosol] + Phosphatidylethanolamine (didodecanoyl, n-C12:0) [cytosol] -> ADP [cytosol] + H+ [cytosol] + Phosphate [cytosol] + Phosphatidylethanolamine (didodecanoyl, n-C12:0) [periplasm]. Phosphatidylethanolamine transport via ABC system (n-C12:0, periplasm), encoded by WP_011566745.1 or WP_011567989.1 or WP_011568013.1.
- ATP [cytosol] + H2O [cytosol] + Phosphatidylethanolamine (ditetradecanoyl, n-C14:0) [cytosol] -> ADP [cytosol] + H+ [cytosol] + Phosphate [cytosol] + Phosphatidylethanolamine (ditetradecanoyl, n-C14:0) [periplasm]. Phosphatidylethanolamine transport via ABC system (n-C14:0, periplasm), encoded by WP_011566745.1 or WP_011567989.1.
- ATP [cytosol] + H2O [cytosol] + Phosphatidylethanolamine (ditetradec-7-enoyl, n-C14:1) [cytosol] -> ADP [cytosol] + H+ [cytosol] + Phosphate [cytosol] + Phosphatidylethanolamine (ditetradec-7-enoyl, n-C14:1) [periplasm]. Phosphatidylethanolamine transport via ABC system (n-C14:1, periplasm), encoded by WP_011566745.1 or WP_011567989.1.
- ATP [cytosol] + H2O [cytosol] + Phosphatidylethanolamine (dihexadecanoyl, n-C16:0) [cytosol] -> ADP [cytosol] + H+ [cytosol] + Phosphate [cytosol] + Phosphatidylethanolamine (dihexadecanoyl, n-C16:0) [periplasm]. Phosphatidylethanolamine transport via ABC system (n-C16:0, periplasm), encoded by WP_011566745.1 or WP_011567989.1 or WP_011568013.1.
- ATP [cytosol] + H2O [cytosol] + Phosphatidylethanolamine (dihexadec-9enoyl, n-C16:1) [cytosol] -> ADP [cytosol] + H+ [cytosol] + Phosphate [cytosol] + Phosphatidylethanolamine (dihexadec-9enoyl, n-C16:1) [periplasm]. Phosphatidylethanolamine transport via ABC system (n-C16:1, periplasm), encoded by WP_011566745.1 or WP_011567989.1 or WP_011568013.1.
- ATP [cytosol] + H2O [cytosol] + Phosphatidylethanolamine (dioctadecanoyl, n-C18:0) [cytosol] -> ADP [cytosol] + H+ [cytosol] + Phosphate [cytosol] + Phosphatidylethanolamine (dioctadecanoyl, n-C18:0) [periplasm]. Phosphatidylethanolamine transport via ABC system (n-C18:0, periplasm), encoded by WP_011566745.1 or WP_011567989.1 or WP_011568013.1.
- ATP [cytosol] + H2O [cytosol] + Phosphatidylethanolamine (dioctadec-11-enoyl, n-C18:1) [cytosol] -> ADP [cytosol] + H+ [cytosol] + Phosphate [cytosol] + Phosphatidylethanolamine (dioctadec-11-enoyl, n-C18:1) [periplasm]. Phosphatidylethanolamine transport via ABC system (n-C18:1, periplasm), encoded by WP_011566745.1 or WP_011567989.1 or WP_011568013.1.
- ATP [cytosol] + H2O [cytosol] + Phosphatidylglycerol (didodecanoyl, n-C12:0) [cytosol] -> ADP [cytosol] + H+ [cytosol] + Phosphate [cytosol] + Phosphatidylglycerol (didodecanoyl, n-C12:0) [periplasm]. Phosphatidylglycerol transport via ABC system (n-C12:0, periplasm), encoded by WP_011566745.1 or WP_011567989.1.
- ATP [cytosol] + H2O [cytosol] + Phosphatidylglycerol (ditetradecanoyl, n-C14:0) [cytosol] -> ADP [cytosol] + H+ [cytosol] + Phosphate [cytosol] + Phosphatidylglycerol (ditetradecanoyl, n-C14:0) [periplasm]. Phosphatidylglycerol transport via ABC system (n-C14:0, periplasm), encoded by WP_011566745.1 or WP_011567989.1.
- ATP [cytosol] + H2O [cytosol] + Phosphatidylglycerol (ditetradec-7-enoyl, n-C14:1) [cytosol] -> ADP [cytosol] + H+ [cytosol] + Phosphate [cytosol] + Phosphatidylglycerol (ditetradec-7-enoyl, n-C14:1) [periplasm]. Phosphatidylglycerol transport via ABC system (n-C14:1, periplasm), encoded by WP_011566745.1 or WP_011567989.1.
- ATP [cytosol] + H2O [cytosol] + Phosphatidylglycerol (dihexadecanoyl, n-C16:0) [cytosol] -> ADP [cytosol] + H+ [cytosol] + Phosphate [cytosol] + Phosphatidylglycerol (dihexadecanoyl, n-C16:0) [periplasm]. Phosphatidylglycerol transport via ABC system (n-C16:0, periplasm), encoded by WP_011566745.1 or WP_011567989.1.
- ATP [cytosol] + H2O [cytosol] + Phosphatidylglycerol (dihexadec-9-enoyl, n-C16:1) [cytosol] -> ADP [cytosol] + H+ [cytosol] + Phosphate [cytosol] + Phosphatidylglycerol (dihexadec-9-enoyl, n-C16:1) [periplasm]. Phosphatidylglycerol transport via ABC system (n-C16:1, periplasm), encoded by WP_011566745.1 or WP_011567989.1.
- ATP [cytosol] + H2O [cytosol] + Phosphatidylglycerol (dioctadecanoyl, n-C18:0) [cytosol] -> ADP [cytosol] + H+ [cytosol] + Phosphate [cytosol] + Phosphatidylglycerol (dioctadecanoyl, n-C18:0) [periplasm]. Phosphatidylglycerol transport via ABC system (n-C18:0, periplasm), encoded by WP_011566745.1 or WP_011567989.1.
- ATP [cytosol] + H2O [cytosol] + Phosphatidylglycerol (dioctadec-11-enoyl, n-C18:1) [cytosol] -> ADP [cytosol] + H+ [cytosol] + Phosphate [cytosol] + Phosphatidylglycerol (dioctadec-11-enoyl, n-C18:1) [periplasm]. Phosphatidylglycerol transport via ABC system (n-C18:1, periplasm), encoded by WP_011566745.1 or WP_011567989.1.
- ATP [cytosol] + H2O [cytosol] + Phosphatidylglycerophosphate (didodecanoyl, n-C12:0) [cytosol] -> ADP [cytosol] + H+ [cytosol] + Phosphate [cytosol] + Phosphatidylglycerophosphate (didodecanoyl, n-C12:0) [periplasm]. Phosphatidylglycerophosphate transport via ABC system (n-C12:0, periplasm), encoded by WP_011566745.1 or WP_011567989.1 or WP_011568013.1.
- ATP [cytosol] + H2O [cytosol] + Phosphatidylglycerophosphate (ditetradecanoyl, n-C14:0) [cytosol] -> ADP [cytosol] + H+ [cytosol] + Phosphate [cytosol] + Phosphatidylglycerophosphate (ditetradecanoyl, n-C14:0) [periplasm]. Phosphatidylglycerophosphate transport via ABC system (n-C14:0, periplasm), encoded by WP_011566745.1 or WP_011567989.1.
- ATP [cytosol] + H2O [cytosol] + Phosphatidylglycerophosphate (ditetradec-7-enoyl, n-C14:1) [cytosol] -> ADP [cytosol] + H+ [cytosol] + Phosphate [cytosol] + Phosphatidylglycerophosphate (ditetradec-7-enoyl, n-C14:1) [periplasm]. Phosphatidylglycerophosphate transport via ABC system (n-C14:1, periplasm), encoded by WP_011566745.1 or WP_011567989.1.
- ATP [cytosol] + H2O [cytosol] + Phosphatidylglycerophosphate (dihexadecanoyl, n-C16:0) [cytosol] -> ADP [cytosol] + H+ [cytosol] + Phosphate [cytosol] + Phosphatidylglycerophosphate (dihexadecanoyl, n-C16:0) [periplasm]. Phosphatidylglycerophosphate transport via ABC system (n-C16:0, periplasm), encoded by WP_011566745.1 or WP_011567989.1 or WP_011568013.1.
- ATP [cytosol] + H2O [cytosol] + Phosphatidylglycerophosphate (dihexadec-9-enoyl, n-C16:1) [cytosol] -> ADP [cytosol] + H+ [cytosol] + Phosphate [cytosol] + Phosphatidylglycerophosphate (dihexadec-9-enoyl, n-C16:1) [periplasm]. Phosphatidylglycerophosphate transport via ABC system (n-C16:1, periplasm), encoded by WP_011566745.1 or WP_011567989.1 or WP_011568013.1.
- ATP [cytosol] + H2O [cytosol] + Phosphatidylglycerophosphate (dioctadecanoyl, n-C18:0) [cytosol] -> ADP [cytosol] + H+ [cytosol] + Phosphate [cytosol] + Phosphatidylglycerophosphate (dioctadecanoyl, n-C18:0) [periplasm]. Phosphatidylglycerophosphate transport via ABC system (n-C18:0, periplasm), encoded by WP_011566745.1 or WP_011567989.1 or WP_011568013.1.
- ATP [cytosol] + H2O [cytosol] + Phosphatidylglycerophosphate (dioctadec-11-enoyl, n-C18:1) [cytosol] -> ADP [cytosol] + H+ [cytosol] + Phosphate [cytosol] + Phosphatidylglycerophosphate (dioctadec-11-enoyl, n-C18:1) [periplasm]. Phosphatidylglycerophosphate transport via ABC system (n-C18:1, periplasm), encoded by WP_011566745.1 or WP_011567989.1 or WP_011568013.1.
- H+ [periplasm] + Propionate (n-C3:0) [periplasm] -> H+ [cytosol] + Propionate (n-C3:0) [cytosol]. H+/Propionate symporter (periplasm), encoded by WP_011567392.1.
- Sodium [periplasm] + Propionate (n-C3:0) [periplasm] -> Sodium [cytosol] + Propionate (n-C3:0) [cytosol]. Na+/Propionate symporter (periplasm), encoded by WP_011567392.1.
- ATP [cytosol] + H2O [cytosol] + L-Proline [periplasm] -> ADP [cytosol] + H+ [cytosol] + Phosphate [cytosol] + L-Proline [cytosol]. L-proline transport via ABC system (periplasm), encoded by (WP_011568073.1 and WP_044033393.1) or (WP_011567702.1 and WP_011567703.1 and WP_011567704.1 and WP_044032992.1) or (WP_011568792.1 and WP_011568793.1 and WP_011568794.1 and WP_011568796.1 and WP_044033450.1).
- ATP [cytosol] + H2O [cytosol] + L-Prolinylglycine [periplasm] -> ADP [cytosol] + H+ [cytosol] + Phosphate [cytosol] + L-Prolinylglycine [cytosol]. L-Prolinylglycine (Pro-Gly) transport via ABC system (periplasm), encoded by (WP_011567530.1 and WP_011568431.1 and WP_011568432.1 and WP_011568435.1 and WP_011568577.1) or (WP_011568431.1 and WP_011568432.1 and WP_011568435.1 and WP_011568577.1 and WP_011569430.1).
- ATP [cytosol] + H2O [cytosol] + Putrescine [periplasm] -> ADP [cytosol] + H+ [cytosol] + Phosphate [cytosol] + Putrescine [cytosol]. Putrescine transport via ABC system (periplasm) (EC 3.6.3.31), encoded by WP_044033294.1 or (WP_011566521.1 and WP_011566522.1 and WP_011566523.1 and WP_011566524.1) or (WP_011566528.1 and WP_011566530.1 and WP_044032858.1 and WP_044033294.1) or (WP_011566624.1 and WP_011568557.1 and WP_011570178.1 and WP_011570182.1) or (WP_011568557.1 and WP_011570178.1 and WP_011570181.1 and WP_011570182.1).
- H+ [periplasm] + Pyruvate [periplasm] <-> H+ [cytosol] + Pyruvate [cytosol]. Pyruvate reversible transport via proton symport (periplasm), encoded by WP_011567392.1.
- Sodium [periplasm] + Pyruvate [periplasm] -> Sodium [cytosol] + Pyruvate [cytosol]. Pyruvate transport via sodium symport, encoded by WP_011567392.1.
- ATP [cytosol] + H2O [cytosol] + D-Ribose [periplasm] -> ADP [cytosol] + H+ [cytosol] + Phosphate [cytosol] + D-Ribose [cytosol]. D-ribose transport via ABC system (periplasm) (EC 3.6.3.17), encoded by WP_011567156.1.
- ATP [cytosol] + H2O [cytosol] + Salmochelin-S4 [cytosol] -> ADP [cytosol] + H+ [cytosol] + Phosphate [cytosol] + Salmochelin-S4 [periplasm]. Salmochelin S4 transport via ABC system periplasm, encoded by WP_011567402.1 or WP_011567961.1.
- H+ [periplasm] + L-Serine [periplasm] <-> H+ [cytosol] + L-Serine [cytosol]. L-serine reversible transport via proton symport (periplasm), no gene assigned.
- ATP [cytosol] + H2O [cytosol] + Sulfoacetate [periplasm] -> ADP [cytosol] + H+ [cytosol] + Phosphate [cytosol] + Sulfoacetate [cytosol]. Sulfoacetate transport via ABC system (periplasm), no gene assigned.
- ATP [cytosol] + H2O [cytosol] + Taurine [periplasm] -> ADP [cytosol] + H+ [cytosol] + Phosphate [cytosol] + Taurine [cytosol]. Taurine transport via ABC system (periplasm) (EC 3.6.3.36), encoded by WP_011567271.1 and WP_011567272.1 and WP_011567273.1.
- H+ [periplasm] + 4-Hydroxybenzoate [periplasm] <-> 4-Hydroxybenzoate [cytosol] + H+ [cytosol]. UHBZ1t LPAREN pp RPAREN, no gene assigned.
- Urea [periplasm] <-> Urea [cytosol]. Urea transport via facilitate diffusion (periplasm), no gene assigned.
- ATP [cytosol] + H2O [cytosol] + L-Valine [periplasm] -> ADP [cytosol] + H+ [cytosol] + Phosphate [cytosol] + L-Valine [cytosol]. L-valine transport via ABC system (periplasm), encoded by (WP_011567702.1 and WP_011567703.1 and WP_011567704.1 and WP_044032992.1) or (WP_011567024.1 and WP_011567148.1 and WP_011567149.1 and WP_011567151.1 and WP_011567756.1) or (WP_011567024.1 and WP_011567148.1 and WP_011567151.1 and WP_011567756.1 and WP_011567757.1) or (WP_011567024.1 and WP_011567149.1 and WP_011567151.1 and WP_011567756.1 and WP_011569683.1) or (WP_011567148.1 and WP_011567149.1 and WP_011567150.1 and WP_011567151.1 and WP_011567756.1) or (WP_011567148.1 and WP_011567150.1 and WP_011567151.1 and WP_011567756.1 and WP_011567757.1) or (WP_011567150.1 and WP_011567151.1 and WP_011567152.1 and WP_011567755.1 and WP_011567757.1).
- H+ [periplasm] + Vanillin [periplasm] <-> H+ [cytosol] + Vanillin [cytosol]. Vanillinproton symport transport, no gene assigned.
- H+ [cytosol] + Indole [cytosol] -> H+ [periplasm] + Indole [periplasm]. Indole transport via proton symport, irreversible (periplasm), encoded by WP_011568709.1 or (WP_011568709.1 and WP_044033001.1) or (WP_011568709.1 and WP_044033001.1 and WP_044033014.1).
- H+ [periplasm] + Indole [periplasm] <-> H+ [cytosol] + Indole [cytosol]. Indole transport via proton symport, reversible (periplasm), no gene assigned.
- ATP [cytosol] + H2O [cytosol] + L-Lysine [periplasm] -> ADP [cytosol] + H+ [cytosol] + L-Lysine [cytosol] + Phosphate [cytosol]. L-lysine transport via ABC system (periplasm) (EC 3.6.3.21), encoded by WP_011568396.1 and WP_085978946.1.
- L-Lysine [cytosol] + H+ [periplasm] -> H+ [cytosol] + L-Lysine [periplasm]. L-lysine transport out via proton antiport (cytoplasm to periplasm), encoded by WP_011566924.1.
- ATP [cytosol] + H2O [cytosol] + Spermidine [periplasm] -> ADP [cytosol] + H+ [cytosol] + Phosphate [cytosol] + Spermidine [cytosol]. Spermidine transport via ABC system (periplasm) (EC 3.6.3.31), encoded by (WP_011566528.1 and WP_011566530.1 and WP_044032858.1 and WP_044033294.1) or (WP_011566624.1 and WP_011568557.1 and WP_011570178.1 and WP_011570182.1) or (WP_011568557.1 and WP_011570178.1 and WP_011570181.1 and WP_011570182.1).
- Spermidine [cytosol] + H+ [periplasm] -> H+ [cytosol] + Spermidine [periplasm]. Spermidine transport out via proton antiport (periplasm), encoded by WP_011568862.1.
- ATP [cytosol] + H2O [cytosol] + L-Threonine [periplasm] -> ADP [cytosol] + H+ [cytosol] + Phosphate [cytosol] + L-Threonine [cytosol]. L-threonine transport via ABC system (periplasm), encoded by (WP_011567024.1 and WP_011567148.1 and WP_011567149.1 and WP_011567151.1 and WP_011567756.1) or (WP_011567024.1 and WP_011567148.1 and WP_011567151.1 and WP_011567756.1 and WP_011567757.1) or (WP_011567024.1 and WP_011567149.1 and WP_011567151.1 and WP_011567756.1 and WP_011569683.1) or (WP_011567148.1 and WP_011567149.1 and WP_011567150.1 and WP_011567151.1 and WP_011567756.1) or (WP_011567148.1 and WP_011567150.1 and WP_011567151.1 and WP_011567756.1 and WP_011567757.1) or (WP_011567150.1 and WP_011567151.1 and WP_011567152.1 and WP_011567755.1 and WP_011567757.1).
- L-Threonine [cytosol] + H+ [periplasm] -> H+ [cytosol] + L-Threonine [periplasm]. L-threonine efflux transport via proton antiport (periplasm), encoded by WP_011567624.1 or WP_011567676.1 or WP_011569320.1.

Genes: WP_011567392.1, WP_011567968.1, WP_011567530.1, WP_011568431.1, WP_011568432.1, WP_011568435.1, WP_011568577.1, WP_011569430.1, WP_011568396.1, WP_085978946.1, WP_011567702.1, WP_011567703.1, WP_011567704.1, WP_044032992.1, WP_011567271.1, WP_011567272.1, WP_011567273.1, WP_074958813.1, WP_011567286.1, WP_011568929.1, WP_011570010.1, WP_011567402.1, WP_011567961.1, WP_011569075.1, WP_011569076.1, WP_011569077.1, WP_011569713.1, WP_011569820.1, WP_011566846.1, WP_011566847.1, WP_011566848.1, WP_011566849.1, WP_011655362.1, WP_011567532.1, WP_011568433.1, WP_011568434.1, WP_044033184.1, WP_011569177.1, WP_011568792.1, WP_011568793.1, WP_011568794.1, WP_011568796.1, WP_044033450.1, WP_011567024.1, WP_011567148.1, WP_011567149.1, WP_011567151.1, WP_011567756.1, WP_011567757.1, WP_011569683.1, WP_011567150.1, WP_011567152.1, WP_011567755.1, WP_011568709.1, WP_044033001.1, WP_044033014.1, WP_011566745.1, WP_011567989.1, WP_011566924.1, WP_011568013.1, WP_011568073.1, WP_044033393.1, WP_044033294.1, WP_011566521.1, WP_011566522.1, WP_011566523.1, WP_011566524.1, WP_011566528.1, WP_011566530.1, WP_044032858.1, WP_011566624.1, WP_011568557.1, WP_011570178.1, WP_011570182.1, WP_011570181.1, WP_011567156.1, WP_011568862.1, WP_011567624.1, WP_011567676.1, WP_011569320.1